Complex: Predicted complex GIPC2-NTRK3-SH3BP4
Organism: Homo sapiens
Complex Portal accession: CPX-24120

Components:
- NTRK3 (NT-3 growth factor receptor, UniProt Q16288)
- GIPC2 (PDZ domain-containing protein GIPC2, UniProt Q8TF65)
- SH3BP4 (SH3 domain-binding protein 4, UniProt Q9P0V3)

hu.MAP: huMAP3_05895.1
Evidence: machine learning method evidence used in automatic assertion (ECO:0008004)